Organism: Massilia aurea. Proteins placed by automatic annotation (unreviewed entries).

Sub-pathway: D-glyceraldehyde 3-phosphate and glycerone phosphate from D-glucose
Step 2 of 4: glucose-6-phosphate isomerase (EC 5.3.1.9). Genes: pgi (NM04_15255, A0A422QIY7), pgi (HD842_003160, A0A7W9X1W3)
  alpha-D-glucose 6-phosphate = beta-D-fructose 6-phosphate [RHEA:11816]
Step 4 of 4: fructose-bisphosphate aldolase (EC 4.1.2.13). Genes: NM04_08320 (A0A422QMQ8), HD842_003643 (A0A7X0CFP7)
  beta-D-fructose 1,6-bisphosphate = D-glyceraldehyde 3-phosphate + dihydroxyacetone phosphate [RHEA:14729]

Sub-pathway: D-glyceraldehyde 3-phosphate from glycerone phosphate
Step 1 of 1: triose-phosphate isomerase (EC 5.3.1.1). Genes: tpiA (NM04_01905, A0A422QQV5), tpiA (HD842_004459, A0A7W9X4F1)
  D-glyceraldehyde 3-phosphate = dihydroxyacetone phosphate [RHEA:18585]

Sub-pathway: pyruvate from D-glyceraldehyde 3-phosphate
Step 2 of 5: phosphoglycerate kinase (EC 2.7.2.3). Genes: pgk (NM04_08310, A0A422QMQ6), pgk (HD842_003641, A0A7W9X2T8)
  (2R)-3-phosphoglycerate + ATP = (2R)-3-phospho-glyceroyl phosphate + ADP [RHEA:14801]
Step 3 of 5: phosphoglycerate mutase (2,3-diphosphoglycerate-dependent) (EC 5.4.2.11); phosphoglycerate mutase (2,3-diphosphoglycerate-independent) (EC 5.4.2.12). Genes: gpmA (NM04_09250, A0A422QLZ2), gpmA (HD842_002352, A0A7W9X0L1)
  (2R)-2-phosphoglycerate = (2R)-3-phosphoglycerate [RHEA:15901]
Step 4 of 5: phosphopyruvate hydratase (EC 4.2.1.11). Genes: eno (NM04_04360, A0A422QPP4), eno (HD842_003081, A0A7X0CFA6)
  (2R)-2-phosphoglycerate = phosphoenolpyruvate + H2O [RHEA:10164]
Step 5 of 5: pyruvate kinase (EC 2.7.1.40). Genes: NM04_08315 (A0A422QMS2), HD842_003642 (A0A7X0CFP2)
  pyruvate + ATP = phosphoenolpyruvate + ADP + H(+) [RHEA:18157]

Pathway: glycolysis (carbohydrate degradation) in Massilia aurea.
